One subsystem of EMBL GEMs Lactobacillus backii TMW 1 1989, a genome-scale metabolic model of Lactobacillus backii TMW 1 1989: 3 reactions and 1 gene.
The model file names no subsystems; reactions are grouped by the subsystem or pathway that their identifiers have in BiGG, VMH, KEGG or MetaCyc, so a group may be only a fragment of its pathway.

1. Allantoin transport in via proton symport
   Allantoin [extracellular space] + H+ [extracellular space] ⇌ Allantoin [cytosol] + H+ [cytosol]

2. Deoxyadenosine kinase, EC 2.7.1.76
   ATP + Deoxyadenosine → ADP + DAMP + H+  (cytosol)
   Genes: AYR53_RS06120

3. Nucleoside diphosphate kinase  ATPIDP, EC 2.7.4.6
   ATP + IDP → ADP + ITP  (cytosol)

Subsystem: Purine metabolism